Gut microbiome atlas model msp_1728, a genome-scale metabolic model of unclassified Sutterellaceae (metagenomic species pangenome msp_1728): subsystems with one or two reactions
The model file names no subsystems; reactions are grouped by the subsystem or pathway that their identifiers have in BiGG, VMH, KEGG or MetaCyc, so a group may be only a fragment of its pathway.

- H2O + PPi => 2 Phosphate + 2 H+ in the cytosol. Pyrophosphate phosphohydrolase (EC 3.6.1.1), no gene assigned.
Subsystem: (aminomethyl)phosphonate degradation

- NAD + CoA + Pyruvate => NADH + CO2 + Acetyl-CoA in the cytosol. pyruvate:NAD+ 2-oxidoreductase (CoA-acetylating) (EC 1.2.4.1, 1.8.1.4, 2.3.1.12, 1.2.1.51), no gene assigned.
Subsystem: pyruvate fermentation to acetate and lactate I

- 2 O2- => O2 + H2O2 in the cytosol. Superoxide:superoxide oxidoreductase (EC 1.15.1.1), no gene assigned.
Subsystem: superoxide radicals degradation

- UDP-glucose <=> UDP-galactose in the cytosol. UDPglucose 4-epimerase (EC 5.1.3.2), no gene assigned.
Subsystem: Galactose metabolism

- L-Alanine <=> D-Alanine in the cytosol. L-Alanine racemase (EC 5.1.1.1), no gene assigned.
- ATP + 2 D-Alanine => ADP + Phosphate + H+ + Ala-Ala in the cytosol. D-AlanineD-Alanine ligase (ADP-forming) (EC 6.3.2.4), no gene assigned.
Subsystem: D-Alanine metabolism

- H2O + GTP => Formate + H+ + 7,8-Dihydroneopterin 3'-triphosphate in the cytosol. GTP 7,8-8,9-dihydrolase (EC 3.5.4.16), no gene assigned.
Subsystem: superpathway of chorismate metabolism

- H2O + Sulfite + 2 Cytochrome c3+ => Sulfate + 3 H+ + 2 Cytochrome c2+ in the cytosol. Sulfite:ferricytochrome-c oxidoreductase (EC 1.8.2.1), no gene assigned.
- Sulfite + Thiocyanate => HCN + H2S2O3 in the cytosol. thiosulfate:cyanide sulfurtranserase (EC 2.8.1.1), no gene assigned.
Subsystem: Sulfur metabolism

- H2O + NAD + 3-Aminopropanal => NADH + 2 H+ + beta-Alanine in the cytosol. beta-Aminopropion aldehyde:NAD+ oxidoreductase (EC 1.2.1.3), no gene assigned.
- 3-Hydroxypropanoyl-CoA <=> H2O + Acrylyl-CoA in the cytosol. 3-Hydroxypropionyl-CoA hydro-lyase (EC 4.2.1.17), no gene assigned.
Subsystem: beta-Alanine metabolism

- D-fructose-6-phosphate + Glyceraldehyde3-phosphate <=> D-Xylulose5-phosphate + D-Erythrose4-phosphate in the cytosol. D-Fructose 6-phosphate:D-glyceraldehyde-3-phosphate glycolaldehyde (EC 2.2.1.1), no gene assigned.
- Sedoheptulose 1,7-bisphosphate <=> Glycerone-phosphate + D-Erythrose4-phosphate in the cytosol. Sedoheptulose 1,7-bisphosphate D-glyceraldehyde-3-phosphate-lyase (EC 4.1.2.13), no gene assigned.
Subsystem: Carbon fixation in photosynthetic organisms

- H2O + 3-Fumarylpyruvate => Pyruvate + H+ + Fumarate in the cytosol. 3-Fumarylpyruvate acylhydrolase (EC 3.7.1.5), no gene assigned.
Subsystem: Tyrosine metabolism

- H2O + Inositol 1-phosphate => Phosphate + H+ + L-Inositol in the cytosol. myo-Inositol 1-phosphate phosphahydrolase (EC 3.1.3.25), no gene assigned.
- H2O + Inositol 4-phosphate => Phosphate + H+ + L-Inositol in the cytosol. myo-Inositol 4-phosphate phosphahydrolase (EC 3.1.3.25), no gene assigned.
Subsystem: Inositol phosphate metabolism

- HMG-CoA <=> Acetyl-CoA + Acetoacetate in the cytosol. (S)-3-Hydroxy-3-methylglutaryl-CoA acetoacetate-lyase (EC 4.1.3.4), no gene assigned.
Subsystem: Synthesis and degradation of ketone bodies

- D-Arabinose5-phosphate <=> D-Ribulose5-phosphate in the cytosol. D-Arabinose-5-phosphate ketol-isomerase (EC 5.3.1.13), no gene assigned.
Subsystem: superpathway of (Kdo)2-lipid A biosynthesis

- NADH + H+ + Retinal => NAD + Retinol in the cytosol. Retinol:NAD+ oxidoreductase (EC 1.1.1.105, 1.1.1.1), no gene assigned.
Subsystem: Retinol metabolism

- Pyruvate + L-Aspartate4-semialdehyde => 2 H2O + H+ + Dihydrodipicolinate in the cytosol. L-Aspartate-4-semialdehyde hydro-lyase (adding pyruvate and (EC 4.2.1.52), no gene assigned.
Subsystem: L-lysine biosynthesis I

- ATP + CoA + Itaconate <=> ADP + Phosphate + Itaconyl-CoA in the cytosol. Itaconate:CoA ligase (ADP-forming) (EC 6.2.1.5), no gene assigned.
Subsystem: C5-Branched dibasic acid metabolism

- H2O + NAD + 3-Sulfinoalanine => NADH + H+ + L-Cysteate in the cytosol. rxn01758, no gene assigned.
Subsystem: Taurine and hypotaurine metabolism

- D-fructose-1-phosphate => Glycerone-phosphate + D-Glyceraldehyde in the cytosol. D-Fructose 1-phosphate D-glyceraldehyde-3-phosphate-lyase (EC 4.1.2.13), no gene assigned.
Subsystem: Fructose and mannose metabolism

- (S)-3-Hydroxybutyryl-CoA <=> H2O + Crotonyl-CoA in the cytosol. (S)-3-Hydroxybutanoyl-CoA hydro-lyase (EC 4.2.1.17), no gene assigned.
Subsystem: Fatty Acid Degradation

- HCN + Mercaptopyruvate <=> Pyruvate + H+ + Thiocyanate in the cytosol. 3-mercaptopyruvate:cyanide sulfurtransferase (EC 2.8.1.2), no gene assigned.
Subsystem: L-cysteine degradation III

- H2O + NAD + 4-Trimethylammoniobutanal => NADH + 2 H+ + gamma-butyrobetaine in the cytosol. 4-Trimethylammoniobutanal:NAD+ 1-oxidoreductase (EC 1.2.1.3, 1.2.1.47), no gene assigned.
- Glycine + 4-Trimethylammoniobutanal <=> 3-Hydroxy-N6,N6,N6-trimethyl-L-lysine in the cytosol. 5,10-Methylenetetrahydrofolate:glycine hydroxymethyltransferase (EC 2.1.2.1, 4.1.2.-), no gene assigned.
Subsystem: Lysine degradation

- O-Acetyl-L-serine + Selenide <=> Acetate + H+ + Selenocysteine in the cytosol. O3-Acetyl-L-serine acetate-lyase (adding hydrogen sulfide) (EC 2.5.1.47), no gene assigned.
Subsystem: superpathway of seleno-compound metabolism

- (3Z)-Dodecenoyl-CoA <=> (2E)-Dodecenoyl-CoA in the cytosol. 3-cis-Dodecenoyl-CoA delta3-cis-delta2-trans-isomerase (EC 5.3.3.8), no gene assigned.
Subsystem: oleate beta-oxidation (isomerase-dependent, yeast)

- H2O + NADP + 2,4-Diaminopentanoate <=> NADPH + NH3 + H+ + 2-Amino-4-oxopentanoate in the cytosol. D-threo-2,4-diaminopentanoate:NADP+ oxidoreductase(phosphorylating) (EC 1.2.1.12, 1.4.1.12), no gene assigned.
Subsystem: D-Arginine and D-ornithine metabolism

- NADPH + H+ + Chinone => NADP + Quinol in the cytosol. NADPH:p-benzoquinone oxidoreductase (EC 1.6.5.6, 1.6.5.2), no gene assigned.
- 2 H2O + Cyanobenzene <=> NH3 + Benzoate in the cytosol. Nitrile aminohydrolase (EC 3.5.5.1), no gene assigned.
Subsystem: Aminobenzoate degradation

- H2O + Chloroacetic acid <=> H+ + Cl- + Glycolate in the cytosol. Chloroacetic acid halidohydrolase (EC 3.8.1.2, 3.8.1.3), no gene assigned.
Subsystem: Chlorocyclohexane and chlorobenzene degradation

- H2O + 2-Hydroxy-6-oxoocta-2,4,7-trienoate => H+ + Acrylate + Oxopent-4-enoate in the cytosol. 2-Hydroxy-6-oxoocta-2,4,7-trienoate formylhydrolase (EC 3.7.1.9), no gene assigned.
- NH3 + PACT => 2 H2O + H+ + Benzyl cyanide in the cytosol. phenylacetonitrile aminohydrolase (EC 3.5.5.1), no gene assigned.
Subsystem: Styrene degradation

- H2O + Crotonyl-CoA <=> 3-Hydroxybutanoyl-CoA in the cytosol. rxn03874 (EC 4.2.1.17), no gene assigned.
Subsystem: unsaturated, even numbered fatty acid beta-oxidation

- H2O + 2-Hydroxy-5-methyl-cis,cis-muconic semialdehyde => Formate + H+ + 2-Hydroxy-cis-hex-2,4-dienoate in the cytosol. 2-Hydroxy-5-methyl-cis,cis-muconic-semialdehyde formylhydrolase (EC 3.7.1.9), no gene assigned.
Subsystem: Xylene degradation

- NADPH + H+ + 2'-Hydroformononetin <=> NADP + Vestitone in the cytosol. vestitone:NADP+ oxidoreductase (EC 1.3.1.45), no gene assigned.
Subsystem: Isoflavonoid biosynthesis

- ribose-5-phosphate + Aminofructose 6-phosphate => Sedoheptulose7-phosphate + Iminoerythrose 4-phosphate in the cytosol. sedoheptulose-7-phosphate:D-glyceraldehyde-3-phosphate (EC 2.2.1.1), no gene assigned.
Subsystem: Biosynthesis of ansamycins

- S-Adenosyl-homocysteine + H+ + Precorrin 2 => S-Adenosyl-L-methionine + Precorrin 1 in the cytosol. S-adenosyl-L-methionine:precorrin-1 C-methyltransferase (EC 2.1.1.107), no gene assigned.
- S-Adenosyl-homocysteine + H+ + Precorrin 1 => S-Adenosyl-L-methionine + UroporphyrinogenIII in the cytosol. S-adenosyl-L-methionine:uroporphyrinogen-III C-methyltransferase (EC 2.1.1.107), no gene assigned.
Subsystem: adenosylcobalamin biosynthesis II (aerobic)

- NAD + Tetrahydropteridine => NADH + H+ + Dihydropteridine in the cytosol. 5,6,7,8-tetrahydropteridine:NADH+ oxidoreductase (EC 1.5.1.34), no gene assigned.
- NADP + Tetrahydropteridine => NADPH + H+ + Dihydropteridine in the cytosol. 5,6,7,8-tetrahydropteridine:NADPH+ oxidoreductase (EC 1.5.1.34), no gene assigned.
Subsystem: tetrahydropteridine recycling

- ATP + CoA + H+ + Myristic acid => PPi + AMP + Myristoyl-CoA in the cytosol. fatty-acid--CoA ligase (tetradecanoate) (EC 6.2.1.3), no gene assigned.
Subsystem: long-chain fatty acid activation

- Acyl-CoA + 1-Alkyl-sn-glycero-3-phosphate => CoA + 2-Acyl-1-alkyl-sn-glycero-3-phosphate in the cytosol. Acetyl-CoA:1-alkyl-sn-glycero-3-phosphate 2-O-acetyltransferase (EC 2.3.1.51), no gene assigned.
- H2O + H+ + Plasmenylethanolamine => Aminoethanol + 2-Acyl-1-(1-alkenyl)-sn-glycero-3-phosphate in the cytosol. rxn07262 (EC 3.1.4.4), no gene assigned.
Subsystem: Ether lipid metabolism

- H2O + GM2 => N-Acetyl-D-chondrosamine + GM3 in the cytosol. N-Acetyl-D-galactosaminyl-(N-acetylneuraminyl)-D-galactosyl-D- (EC 3.2.1.52), no gene assigned.
Subsystem: Glycosphingolipid biosynthesis - ganglio series

- 2 ATP + NH3 + H2CO3 => 2 ADP + Phosphate + H+ + Carbamoylphosphate in the cytosol. rxn07456 (EC 6.3.5.5), no gene assigned.
Subsystem: UREA CYCLE

- NADPH + H+ + 3-Oxostearoyl-CoA => NADP + 3-Hydroxystearoyl-CoA in the cytosol. rxn07573 (EC 1.1.1.-), no gene assigned.
Subsystem: Biosynthesis of unsaturated fatty acids

- Octanoyl-ACP + Apoprotein => H+ + ACP + Protein N6-(octanoyl)lysine in the cytosol. octanoyl-[acp]:protein N6-octanoyltransferase (EC 2.3.1.181), no gene assigned.
- 2 S-Adenosyl-L-methionine + 2 S + Protein N6-(octanoyl)lysine => 2 L-Methionine + 2 5'-Deoxyadenosine + Protein N6-(lipoyl)lysine in the cytosol. protein N6-(octanoyl)lysine:sulfur sulfurtransferase (EC 2.8.1.8), no gene assigned.
Subsystem: Lipoic acid metabolism

- H2O + (2E)-5-Methylhexa-2,4-dienoyl-CoA => 3-Hydroxy-5-methylhex-4-enoyl-CoA in the cytosol. 3-hydroxy-5-methylhex-4-enoyl-CoA hydro-lyase (EC 4.2.1.17), no gene assigned.
Subsystem: Geraniol degradation

- NAD + CoA + 2-Oxoglutarate => NADH + CO2 + Succinyl-CoA in the cytosol. 2-Oxogluterate dehydrogenase (EC 1.2.4.2, 1.8.1.4, 2.3.1.61), no gene assigned.
Subsystem: superpathway of cytosolic glycolysis (plants), pyruvate dehydrogenase and TCA cycle

- NADPH + H+ + 2-Aceto-2-hydroxybutanoate => NADP + 2,3-Dihydroxy-3-methylvalerate in the cytosol. ketol-acid reductoisomerase (2-Acetolactate) (EC 1.1.1.86), no gene assigned.
Subsystem: superpathway of branched chain amino acid biosynthesis

- D-Lactate + Ubiquinone-8 => Pyruvate + Ubiquinol-8 in the cytosol. D-lactate dehydrogenase (EC 1.1.2.4), no gene assigned.
Subsystem: superpathway of methylglyoxal degradation

- 3 NADPH + 3 H+ + Selenite => 3 H2O + 3 NADP + Selenide in the cytosol. Hydrogen selenide:NADP+ oxidoreductase (EC 1.8.1.-), no gene assigned.
Subsystem: Selenocompound metabolism

- NADP + L-Sorbosonate <=> NADPH + H+ + 2,5-diketo-D-gluconate in the cytosol. 2-dehydro-L-idonate:NADP+ 5-oxidoreductase (EC 1.1.1.274), no gene assigned.
Subsystem: ketogluconate metabolism

- ADP [cytosol] + Phosphate [cytosol] + 4 H+ [extracellularC] => H2O [cytosol] + ATP [cytosol] + 3 H+ [cytosol]. ATP synthase (four protons for one ATP) (periplasm) (EC 3.6.3.14, 7.1.2.2), no gene assigned.
Subsystem: ATP biosynthesis

- ADP + Phosphate + Isovaleryl-CoA => ATP + CoA + Isovaleric acid in the cytosol. 4-Methyl-2-oxopentanoate:NAD+ oxidoreductase (EC 1.2.1.25), no gene assigned.
Subsystem: L-leucine degradation I